A KEGG organism pathway
Organism: Alkaliphilus metalliredigens (Prokaryotes > Bacteria > Clostridia > Alkaliphilus)
Genes are placed on KEGG's reference pathway by orthology. The organism may not use every step.

Reactions
  L-Tyrosine => L-Tyrosyl-tRNA(Tyr). ATP + L-Tyrosine + tRNA(Tyr) <=> AMP + Diphosphate + L-Tyrosyl-tRNA(Tyr) (R02918, EC 6.1.1.1). Catalysed by tyrosyl-tRNA synthetase: Amet_3606.
  L-Alanine => L-Alanyl-tRNA. ATP + L-Alanine + tRNA(Ala) <=> AMP + Diphosphate + L-Alanyl-tRNA (R03038, EC 6.1.1.7). Catalysed by alanyl-tRNA synthetase: Amet_2458, Amet_3393.
  L-Arginine => L-Arginyl-tRNA(Arg). ATP + L-Arginine + tRNA(Arg) <=> AMP + Diphosphate + L-Arginyl-tRNA(Arg) (R03646, EC 6.1.1.19). Catalysed by arginyl-tRNA synthetase: Amet_1714.
  L-Aspartate => L-Aspartyl-tRNA(Asn). ATP + L-Aspartate + tRNA(Asn) <=> AMP + Diphosphate + L-Aspartyl-tRNA(Asn) (R03647, EC 6.1.1.23). Catalysed by nondiscriminating aspartyl-tRNA synthetase: Amet_3390.
  L-Asparagine => L-Asparaginyl-tRNA(Asn). ATP + L-Asparagine + tRNA(Asn) <=> AMP + Diphosphate + L-Asparaginyl-tRNA(Asn) (R03648, EC 6.1.1.22). Catalysed by asparaginyl-tRNA synthetase: Amet_4217.
  L-Asparaginyl-tRNA(Asn) => L-Aspartyl-tRNA(Asn). L-Asparaginyl-tRNA(Asn) + L-Glutamate + Orthophosphate + ADP <=> L-Aspartyl-tRNA(Asn) + L-Glutamine + ATP + H2O (R04212, EC 6.3.5.6). Catalysed by aspartyl-tRNA(Asn)/glutamyl-tRNA(Gln) amidotransferase subunit A: Amet_3388; aspartyl-tRNA(Asn)/glutamyl-tRNA(Gln) amidotransferase subunit B: Amet_3387; aspartyl-tRNA(Asn)/glutamyl-tRNA(Gln) amidotransferase subunit C: Amet_3389.
  L-Cysteine => L-Cysteinyl-tRNA(Cys). ATP + L-Cysteine + tRNA(Cys) <=> AMP + Diphosphate + L-Cysteinyl-tRNA(Cys) (R03650, EC 6.1.1.16). Catalysed by cysteinyl-tRNA synthetase: Amet_4501.
  L-Glutamate => L-Glutamyl-tRNA(Gln). ATP + L-Glutamate + tRNA(Gln) <=> AMP + Diphosphate + L-Glutamyl-tRNA(Gln) (R03651, EC 6.1.1.24). Catalysed by nondiscriminating glutamyl-tRNA synthetase: Amet_4503.
  L-Glutamine => Glutaminyl-tRNA. ATP + L-Glutamine + tRNA(Gln) <=> AMP + Diphosphate + Glutaminyl-tRNA (R03652, EC 6.1.1.18). Catalysed by glutaminyl-tRNA synthetase: Amet_4254.
  Glutaminyl-tRNA => L-Glutamyl-tRNA(Gln). Glutaminyl-tRNA + L-Glutamate + Orthophosphate + ADP <=> L-Glutamyl-tRNA(Gln) + L-Glutamine + ATP + H2O (R03905, EC 6.3.5.7). Catalysed by aspartyl-tRNA(Asn)/glutamyl-tRNA(Gln) amidotransferase subunit A: Amet_3388; aspartyl-tRNA(Asn)/glutamyl-tRNA(Gln) amidotransferase subunit B: Amet_3387; aspartyl-tRNA(Asn)/glutamyl-tRNA(Gln) amidotransferase subunit C: Amet_3389.
  Glycine => Glycyl-tRNA(Gly). ATP + Glycine + tRNA(Gly) <=> AMP + Diphosphate + Glycyl-tRNA(Gly) (R03654, EC 6.1.1.14). Catalysed by glycyl-tRNA synthetase: Amet_3022.
  L-Histidine => L-Histidyl-tRNA(His). ATP + L-Histidine + tRNA(His) <=> AMP + Diphosphate + L-Histidyl-tRNA(His) (R03655, EC 6.1.1.21). Catalysed by histidyl-tRNA synthetase: Amet_2053, Amet_2171, Amet_2358.
  L-Isoleucine => L-Isoleucyl-tRNA(Ile). ATP + L-Isoleucine + tRNA(Ile) <=> AMP + Diphosphate + L-Isoleucyl-tRNA(Ile) (R03656, EC 6.1.1.5). Catalysed by isoleucyl-tRNA synthetase: Amet_3114.
  L-Leucine => L-Leucyl-tRNA. ATP + L-Leucine + tRNA(Leu) <=> AMP + Diphosphate + L-Leucyl-tRNA (R03657, EC 6.1.1.4). Catalysed by leucyl-tRNA synthetase: Amet_2314.
  L-Lysine => L-Lysyl-tRNA. ATP + L-Lysine + tRNA(Lys) <=> AMP + Diphosphate + L-Lysyl-tRNA (R03658, EC 6.1.1.6). Catalysed by lysyl-tRNA synthetase, class II: Amet_4524.
  L-Methionine => L-Methionyl-tRNA. ATP + L-Methionine + tRNA(Met) <=> AMP + Diphosphate + L-Methionyl-tRNA (R03659, EC 6.1.1.10). Catalysed by methionyl-tRNA synthetase: Amet_0110.
  L-Methionyl-tRNA + 10-Formyltetrahydrofolate <=> Tetrahydrofolate + N-Formylmethionyl-tRNA (R03940, EC 2.1.2.9). Catalysed by methionyl-tRNA formyltransferase: Amet_2785.
  L-Phenylalanine => L-Phenylalanyl-tRNA(Phe). ATP + L-Phenylalanine + tRNA(Phe) <=> AMP + Diphosphate + L-Phenylalanyl-tRNA(Phe) (R03660, EC 6.1.1.20). Catalysed by phenylalanyl-tRNA synthetase alpha chain: Amet_1639; phenylalanyl-tRNA synthetase beta chain: Amet_1640.
  L-Proline => L-Prolyl-tRNA(Pro). ATP + L-Proline + tRNA(Pro) <=> AMP + Diphosphate + L-Prolyl-tRNA(Pro) (R03661, EC 6.1.1.15). Catalysed by prolyl-tRNA synthetase: Amet_0674.
  L-Serine => L-Seryl-tRNA(Ser). ATP + L-Serine + tRNA(Ser) <=> AMP + Diphosphate + L-Seryl-tRNA(Ser) (R03662, EC 6.1.1.11). Catalysed by seryl-tRNA synthetase: Amet_0024.
  L-Threonine => L-Threonyl-tRNA(Thr). ATP + L-Threonine + tRNA(Thr) <=> AMP + Diphosphate + L-Threonyl-tRNA(Thr) (R03663, EC 6.1.1.3). Catalysed by threonyl-tRNA synthetase: Amet_1631.
  L-Tryptophan => L-Tryptophanyl-tRNA(Trp). ATP + L-Tryptophan + tRNA(Trp) <=> AMP + Diphosphate + L-Tryptophanyl-tRNA(Trp) (R03664, EC 6.1.1.2). Catalysed by tryptophanyl-tRNA synthetase: Amet_1200.
  L-Valine => L-Valyl-tRNA(Val). ATP + L-Valine + tRNA(Val) <=> AMP + Diphosphate + L-Valyl-tRNA(Val) (R03665, EC 6.1.1.9). Catalysed by valyl-tRNA synthetase: Amet_1402.
  L-Aspartate => L-Aspartyl-tRNA(Asp). tRNA(Asp) + L-Aspartate + ATP <=> L-Aspartyl-tRNA(Asp) + Diphosphate + AMP (R05577, EC 6.1.1.12, 6.1.1.23). Catalysed by aspartyl-tRNA synthetase: Amet_2359; nondiscriminating aspartyl-tRNA synthetase: Amet_3390.
  L-Glutamate => L-Glutamyl-tRNA(Glu). tRNA(Glu) + L-Glutamate + ATP <=> L-Glutamyl-tRNA(Glu) + Diphosphate + AMP (R05578, EC 6.1.1.24). Catalysed by nondiscriminating glutamyl-tRNA synthetase: Amet_4503.
  L-Serine => L-Seryl-tRNA(Sec). ATP + L-Serine + tRNA(Sec) <=> AMP + Diphosphate + L-Seryl-tRNA(Sec) (R08218, EC 6.1.1.11). Catalysed by seryl-tRNA synthetase: Amet_0024.
  L-Seryl-tRNA(Sec) => L-Selenocysteinyl-tRNA(Sec). L-Seryl-tRNA(Sec) + Selenophosphoric acid <=> L-Selenocysteinyl-tRNA(Sec) + Orthophosphate (R08219, EC 2.9.1.1). Catalysed by L-seryl-tRNA(Ser) seleniumtransferase: Amet_2323.

Other genes on the map
  Amet_R0011: tRNA-Ala [K14218]
  Amet_R0030: tRNA-Ala [K14218]
  Amet_R0052: tRNA-Ala [K14218]
  Amet_R0121: tRNA-Ala [K14218]
  Amet_R0007: tRNA-Arg [K14219]
  Amet_R0019: tRNA-Arg [K14219]
  Amet_R0023: tRNA-Arg [K14219]
  Amet_R0024: tRNA-Arg [K14219]
  Amet_R0045: tRNA-Arg [K14219]
  Amet_R0087: tRNA-Arg [K14219]
  Amet_R0127: tRNA-Arg [K14219]
  Amet_R0033: tRNA-Asn [K14220]
  Amet_R0068: tRNA-Asn [K14220]
  Amet_R0118: tRNA-Asn [K14220]
  Amet_R0039: tRNA-Asp [K14221]
  Amet_R0063: tRNA-Asp [K14221]
  Amet_R0074: tRNA-Asp [K14221]
  Amet_R0090: tRNA-Asp [K14221]
  Amet_R0113: tRNA-Asp [K14221]
  Amet_R0028: tRNA-Cys [K14222]
  Amet_R0044: tRNA-Cys [K14222]
  Amet_R0022: tRNA-Gln [K14223]
  Amet_R0086: tRNA-Gln [K14223]
  Amet_R0126: tRNA-Gln [K14223]
  Amet_R0037: tRNA-Glu [K14224]
  Amet_R0065: tRNA-Glu [K14224]
  Amet_R0092: tRNA-Glu [K14224]
  Amet_R0115: tRNA-Glu [K14224]
  Amet_R0131: tRNA-Glu [K14224]
  Amet_R0138: tRNA-Glu [K14224]
  Amet_R0018: tRNA-Gly [K14225]
  Amet_R0042: tRNA-Gly [K14225]
  Amet_R0059: tRNA-Gly [K14225]
  Amet_R0072: tRNA-Gly [K14225]
  Amet_R0088: tRNA-Gly [K14225]
  Amet_R0097: tRNA-Gly [K14225]
  Amet_R0109: tRNA-Gly [K14225]
  Amet_R0128: tRNA-Gly [K14225]
  Amet_R0020: tRNA-His [K14226]
  Amet_R0021: tRNA-His [K14226]
  Amet_R0043: tRNA-His [K14226]
  Amet_R0015: tRNA-Ile [K14227]
  Amet_R0057: tRNA-Ile [K14227]
  Amet_R0078: tRNA-Ile [K14227]
  Amet_R0101: tRNA-Ile [K14227]
  Amet_R0124: tRNA-Ile [K14227]
  Amet_R0034: tRNA-Leu [K14228]
  Amet_R0041: tRNA-Leu [K14228]
  Amet_R0050: tRNA-Leu [K14228]
  Amet_R0051: tRNA-Leu [K14228]
  Amet_R0060: tRNA-Leu [K14228]
  Amet_R0067: tRNA-Leu [K14228]
  Amet_R0110: tRNA-Leu [K14228]
  Amet_R0117: tRNA-Leu [K14228]
  Amet_R0058: tRNA-Lys [K14229]
  Amet_R0085: tRNA-Lys [K14229]
  Amet_R0108: tRNA-Lys [K14229]
  Amet_R0125: tRNA-Lys [K14229]
  Amet_R0139: tRNA-Lys [K14229]
  Amet_R0035: tRNA-Met [K14230]
  Amet_R0036: tRNA-Met [K14230]
  Amet_R0066: tRNA-Met [K14230]
  Amet_R0075: tRNA-Met [K14230]
  Amet_R0076: tRNA-Met [K14230]
  Amet_R0081: tRNA-Met [K14230]
  Amet_R0093: tRNA-Met [K14230]
  Amet_R0098: tRNA-Met [K14230]
  Amet_R0099: tRNA-Met [K14230]
  Amet_R0104: tRNA-Met [K14230]
  Amet_R0116: tRNA-Met [K14230]
  Amet_R0027: tRNA-Phe [K14231]
  Amet_R0056: tRNA-Phe [K14231]
  Amet_R0077: tRNA-Phe [K14231]
  Amet_R0100: tRNA-Phe [K14231]
  Amet_R0123: tRNA-Phe [K14231]
  Amet_R0047: pseudogene [K14232]
  Amet_R0048: tRNA-Pro [K14232]
  Amet_R0079: tRNA-Pro [K14232]
  Amet_R0082: tRNA-Pro [K14232]
  Amet_R0102: tRNA-Pro [K14232]
  Amet_R0105: tRNA-Pro [K14232]
  Amet_R0008: tRNA-Ser [K14233]
  Amet_R0083: tRNA-Ser [K14233]
  Amet_R0084: tRNA-Ser [K14233]
  Amet_R0106: tRNA-Ser [K14233]
  Amet_R0107: tRNA-Ser [K14233]
  Amet_R0054: tRNA-Thr [K14234]
  Amet_R0062: tRNA-Thr [K14234]
  Amet_R0073: tRNA-Thr [K14234]
  Amet_R0089: tRNA-Thr [K14234]
  Amet_R0112: tRNA-Thr [K14234]
  Amet_R0129: tRNA-Thr [K14234]
  Amet_R0080: tRNA-Trp [K14235]
  Amet_R0103: tRNA-Trp [K14235]
  Amet_R0040: tRNA-Tyr [K14236]
  Amet_R0061: tRNA-Tyr [K14236]
  Amet_R0111: tRNA-Tyr [K14236]
  Amet_R0026: tRNA-Val [K14237]
  Amet_R0038: tRNA-Val [K14237]
  Amet_R0053: tRNA-Val [K14237]
  Amet_R0064: tRNA-Val [K14237]
  Amet_R0091: tRNA-Val [K14237]
  Amet_R0114: tRNA-Val [K14237]
  Amet_R0130: tRNA-Val [K14237]
  Amet_R0046: tRNA-Sec [K14238]

Compounds on the reference map, across all species
L-Glutamate; Glycine; L-Alanine; L-Lysine; L-Aspartate; L-Arginine; L-Glutamine; L-Serine; L-Methionine; L-Tryptophan; L-Phenylalanine; L-Tyrosine; L-Cysteine; Tetrahydrofolate; L-Leucine; L-Histidine; L-Proline; L-Asparagine; L-Valine; L-Threonine; 10-Formyltetrahydrofolate; L-Isoleucine; L-Alanyl-tRNA; O-Phospho-L-serine; L-Lysyl-tRNA; L-Leucyl-tRNA; L-Arginyl-tRNA(Arg); Glutaminyl-tRNA; Glycyl-tRNA(Gly); L-Methionyl-tRNA; L-Seryl-tRNA(Ser); L-Valyl-tRNA(Val); L-Prolyl-tRNA(Pro); L-Tyrosyl-tRNA(Tyr); L-Aspartyl-tRNA(Asp); L-Glutamyl-tRNA(Glu); L-Histidyl-tRNA(His); L-Threonyl-tRNA(Thr); L-Cysteinyl-tRNA(Cys); L-Isoleucyl-tRNA(Ile); N-Formylmethionyl-tRNA; L-Asparaginyl-tRNA(Asn); L-Phenylalanyl-tRNA(Phe); L-Tryptophanyl-tRNA(Trp); L-Glutamyl-tRNA(Gln); L-Aspartyl-tRNA(Asn); L-Seryl-tRNA(Sec); L-Selenocysteinyl-tRNA(Sec); L-Pyrrolysine; O-Phosphoseryl-tRNA(Sec); O-Phosphoseryl-tRNA(Cys); L-Pyrrolysyl-tRNA(Pyl)

The pathway described above: Aminoacyl-tRNA biosynthesis - Alkaliphilus metalliredigens
KEGG pathway amt00970
Class: Genetic Information Processing > Translation
